30147.t000608 targets
Ricinus communis, PlantRegMap

Method: promoter motif matches that lie in conserved elements or pass the FunTFBS conservation filter

Targets with a functional binding site (FunTFBS) (10):
27451.t000001, 29154.t000009, 29628.t000031, 29726.t000004, 29822.t000022, 29827.t000140, 29929.t000070, 29929.t000100, 30131.t000385, 30190.t000021

Targets with a motif in a conserved element (43):
29680.t000040, 30174.t000541, 29981.t000009, 29647.t000024, 29755.t000009, 29864.t000059, 28883.t000017, 29727.t000015, 29912.t000296, 29676.t000086, 28200.t000005, 30174.t000202, 29929.t000273, 30068.t000113, 29981.t000010, 29656.t000031, 29930.t000024, 28883.t000016, 28859.t000003, 29912.t000237, 30147.t000394, 28842.t000031, 29927.t000032, 28166.t000003, 29880.t000002,
30147.t000687, 27964.t000018, 30068.t000075, 29794.t000196, 29852.t000010, 30131.t000325, 29634.t000066, 29742.t000039, 29932.t000012, 29660.t000039, 30075.t000001, 29598.t000027, 29908.t000145, 29633.t000037, 30178.t000039, 29852.t000003, 28460.t000002, 30131.t000354
